Organism: Advenella kashmirensis WT001, genome GCF_000219915.2 (Betaproteobacteria); 1 of 8 orthologous groups of one pathway present.

- RpiA, Ribose 5-phosphate isomerase A (COG0120; EC 5.3.1.6): TKWG_RS12545 (WP_041710212.1, 225 aa)
  aldehydo-D-ribose 5-phosphate = D-ribulose 5-phosphate
Not found in this genome: Zwf (COG0364), Pgl (COG0363), Gnd (COG0362), Rpe (COG0036), RpiB (COG0698), TktA (COG0021), TalB (COG0176)

Pathway or system: Pentose phosphate pathway.
